Organism: Miscanthus sinensis
Source: MapMan bin assignment (PLAZA 5.0)

Genes assigned to this bin (4):
Misin03G107700, Misin03G131100, Misin04G119800, Misin04G145200

MapMan bin: Carbohydrate metabolism > mannose metabolism > phosphomannomutase
Identifier: 3.6.2
Parent bin: Carbohydrate metabolism > mannose metabolism
